# RNA polymerase - Dechloromonas aquae
KEGG pathway daj03020
Organism: Dechloromonas aquae (Prokaryotes > Bacteria > Betaproteobacteria > Dechloromonas)
Derived from the reference map by orthology, which does not show that the pathway is active here.
Only part of this genome's gene assignments is listed here.
Class: Genetic Information Processing > Transcription

[Genes]
* rpoA (VX159_14245): DNA-directed RNA polymerase subunit alpha [K03040; EC 2.7.7.6]
* rpoB (VX159_14410): DNA-directed RNA polymerase subunit beta [K03043; EC 2.7.7.6]
* rpoC (VX159_14405): DNA-directed RNA polymerase subunit beta' [K03046; EC 2.7.7.6]
* rpoZ (VX159_01820): DNA-directed RNA polymerase subunit omega [K03060; EC 2.7.7.6]
